# Cell wall organisation > cutin and suberin > export

Organism: Utricularia gibba
Source: MapMan bin assignment (PLAZA 5.0)

Cell wall organisation > cutin and suberin > export > wax lipid exporter (CER5) (2):
- unitig_62.g23889
- unitig_90.g27469

Cell wall organisation > cutin and suberin > export > cuticular lipid exporter (PEC1) (1):
unitig_736.g22279

Cell wall organisation > cutin and suberin > export > cuticular lipid transfer accessory factor (LTPG) (1):
- unitig_699.g19958

Identifier: 21.9.4
Parent bin: Cell wall organisation > cutin and suberin
Child terms with annotated genes: Cell wall organisation > cutin and suberin > export > wax lipid exporter (CER5) (2); Cell wall organisation > cutin and suberin > export > cuticular lipid exporter (PEC1) (1); Cell wall organisation > cutin and suberin > export > cuticular lipid transfer accessory factor (LTPG) (1)
